Multi-process regulation > programmed cell death
Ostreococcus lucimarinus, MapMan bin assignment (Mercator4 X4, Ensembl Plants 39)

Identifier: 27.5
Parent bin: Multi-process regulation
Child terms with annotated genes: Multi-process regulation > programmed cell death > LSD/LOL regulator protein (1)

Multi-process regulation > programmed cell death > LSD/LOL regulator protein (1):
OSTLU_29103
